One subsystem of AGORA2 Raoultella planticola ATCC 33531, a genome-scale metabolic model of Raoultella planticola ATCC 33531, version 2.01: 14 reactions and 9 genes.

1. 1-deoxy-D-xylulose 5-phosphate synthase, EC 4.1.3.37
   Glyceraldehyde 3-phosphate + H+ + Pyruvate → CO2 + 1-deoxy-D-xylulose 5-phosphate  (cytosol)
   Genes: g.242501.CDS.5074

2. 1-deoxy-D-xylulose reductoisomerase, reversible, EC 1.1.1.267
   1-deoxy-D-xylulose 5-phosphate + H+ + NADPH ⇌ 2-C-methyl-D-erythritol 4-phosphate + NADP+  (cytosol)
   Genes: g.242501.CDS.93

3. 2-C-methyl-D-erythritol 4-phosphate cytidylyltransferase, EC 2.7.7.60
   2-C-methyl-D-erythritol 4-phosphate + CTP + H+ → 4-(cytidine 5-diphospho)-2-C-methyl-D-erythritol + Diphosphate  (cytosol)
   Genes: g.242501.CDS.1370

4. 4-(cytidine 5-diphospho)-2-C-methyl-D-erythritol kinase, EC 2.7.1.148
   4-(cytidine 5-diphospho)-2-C-methyl-D-erythritol + ATP → 2-phospho-4-(cytidine 5-diphospho)-2-C-methyl-D-erythritol + ADP + H+  (cytosol)
   Genes: g.242501.CDS.3594

5. 2-C-methyl-D-erythritol 2,4-cyclodiphosphate synthase, EC 4.6.1.12
   2-phospho-4-(cytidine 5-diphospho)-2-C-methyl-D-erythritol → 2-C-methyl-D-erythritol 2,4-cyclodiphosphate + CMP  (cytosol)
   Genes: g.242501.CDS.1481

6. 2C-methyl-D-erythritol 2,4 cyclodiphosphate dehydratase, EC 1.17.7.1
   2-C-methyl-D-erythritol 2,4-cyclodiphosphate + NADH → 1-hydroxy-2-methyl-2-(E)-butenyl 4-diphosphate + H2O + NAD+  (cytosol)
   Genes: g.242501.CDS.2886

7. 1-hydroxy-2-methyl-2-(E)-butenyl 4-diphosphate reductase (dmpp), EC 1.17.1.2
   1-hydroxy-2-methyl-2-(E)-butenyl 4-diphosphate + H+ + NADH → Dimethylallyl diphosphate + H2O + NAD+  (cytosol)
   Genes: g.242501.CDS.40

8. 4-hydroxy-3-methylbut-2-enyl diphosphate reductase (NADP), reversible, EC 1.17.1.2
   1-hydroxy-2-methyl-2-(E)-butenyl 4-diphosphate + H+ + NADPH ⇌ Dimethylallyl diphosphate + H2O + NADP+  (cytosol)
   Genes: g.242501.CDS.40

9. 1-hydroxy-2-methyl-2-(E)-butenyl 4-diphosphate reductase (ipdp), EC 1.17.1.2
   1-hydroxy-2-methyl-2-(E)-butenyl 4-diphosphate + H+ + NADH → H2O + Isopentenyl diphosphate + NAD+  (cytosol)
   Genes: g.242501.CDS.40

10. geranylgeranyltranstransferase, EC 2.5.1.81
   2-trans,6-trans,10-trans-geranylgeranyl diphosphate(3-) + Isopentenyl diphosphate → all-trans-Pentaprenyl diphosphate + Diphosphate  (cytosol)
   Genes: g.242501.CDS.5217 or g.242501.CDS.1435

11. trans-pentaprenyltranstransferase, EC 2.5.1.90
   Isopentenyl diphosphate + all-trans-Pentaprenyl diphosphate → all-trans-Hexaprenyl diphosphate + Diphosphate  (cytosol)
   Genes: g.242501.CDS.5217 or g.242501.CDS.1435

12. trans-hexaprenyltranstransferase, EC 2.5.1.30
   all-trans-Hexaprenyl diphosphate + Isopentenyl diphosphate → all-trans-Heptaprenyl diphosphate + Diphosphate  (cytosol)
   Genes: g.242501.CDS.5217 or g.242501.CDS.1435

13. all-trans-Heptaprenyltransferase, EC 2.5.1.90
   all-trans-Heptaprenyl diphosphate + Isopentenyl diphosphate → all-trans-Octaprenyl diphosphate + Diphosphate  (cytosol)
   Genes: g.242501.CDS.1435 or g.242501.CDS.5217

14. isopentenyl-diphosphateNAD(P)+ oxidoreductase, EC 1.17.1.2
   1-hydroxy-2-methyl-2-(E)-butenyl 4-diphosphate + H+ + NADPH → H2O + Isopentenyl diphosphate + NADP+  (cytosol)
   Genes: g.242501.CDS.40

Subsystem: Terpenoid backbone biosynthesis